Organism: Streptosporangium becharense. Proteins placed by automatic annotation (unreviewed entries).

Sub-pathway: UDP from UMP (UMPK route)
Step 1 of 1: UMP kinase (EC 2.7.4.22). Genes: pyrH (F4562_002038, A0A7W9IER9), pyrH (F4562_005872, A0A7W9IL79)
  UMP + ATP = UDP + ADP [RHEA:24400]

Sub-pathway: CTP from UDP
Step 2 of 2: CTP synthase (glutamine hydrolyzing) (EC 6.3.4.2). Genes: F4562_005978 (A0A7W9ILQ5)
  UTP + L-glutamine + ATP + H2O = CTP + L-glutamate + ADP + phosphate + 2 H(+) [RHEA:26426]
Step 2 of 2: CTP synthase (glutamine hydrolyzing) (EC 6.3.4.2). Genes: pyrG (F4562_001279, A0A7W9MEQ2)
  UTP + L-glutamine + ATP + H2O = CTP + L-glutamate + ADP + phosphate + 2 H(+) [RHEA:26426]
  UTP + NH4(+) + ATP = CTP + ADP + phosphate + 2 H(+) [RHEA:16597]
  L-glutamine + H2O = L-glutamate + NH4(+) [RHEA:15889]

Pathway: CTP biosynthesis via de novo pathway (pyrimidine metabolism) in Streptosporangium becharense.
